Pathway: Folate biosynthesis - Clostridium sp. AWRP
KEGG pathway clos00790
Organism: Clostridium sp. AWRP (Prokaryotes > Bacteria > Clostridia > Clostridium)
Projected from a reference pathway through KEGG orthologs, so not all of it need apply to this organism.
Class: Metabolism > Metabolism of cofactors and vitamins

## Tetrahydrofolate biosynthesis, GTP => THF (module M00126, partly present)
(1) GTP => Formamidopyrimidine nucleoside triphosphate. GTP + H2O <=> Formamidopyrimidine nucleoside triphosphate (R00428, EC 3.5.4.16). Catalysed by GTP cyclohydrolase IA: folE (DMR38_02960).
(2) Formamidopyrimidine nucleoside triphosphate => 2,5-Diaminopyrimidine nucleoside triphosphate. Formamidopyrimidine nucleoside triphosphate + H2O <=> 2,5-Diaminopyrimidine nucleoside triphosphate + Formate (R05046, EC 3.5.4.16). Catalysed by GTP cyclohydrolase IA: folE.
(3) 2,5-Diaminopyrimidine nucleoside triphosphate <=> 2,5-Diamino-6-(5'-triphosphoryl-3',4'-trihydroxy-2'-oxopentyl)-amino-4-oxopyrimidine (R05048, EC 3.5.4.16). Catalysed by GTP cyclohydrolase IA: folE.
(4) 2,5-Diamino-6-(5'-triphosphoryl-3',4'-trihydroxy-2'-oxopentyl)-amino-4-oxopyrimidine => 7,8-Dihydroneopterin 3'-triphosphate. 7,8-Dihydroneopterin 3'-triphosphate + H2O <=> 2,5-Diamino-6-(5'-triphosphoryl-3',4'-trihydroxy-2'-oxopentyl)-amino-4-oxopyrimidine (R04639, EC 3.5.4.16). Catalysed by GTP cyclohydrolase IA: folE.
(5) 7,8-Dihydroneopterin 3'-triphosphate => Dihydroneopterin phosphate. Reaction R04638. No gene is listed for this step.
(6) Dihydroneopterin phosphate => 7,8-Dihydroneopterin. Reaction R04621. No gene is listed for this step.
(7) 7,8-Dihydroneopterin => 6-(Hydroxymethyl)-7,8-dihydropterin. 7,8-Dihydroneopterin <=> Glycolaldehyde + 6-(Hydroxymethyl)-7,8-dihydropterin (R03504, EC 4.1.2.25). Catalysed by dihydroneopterin aldolase / 2-amino-4-hydroxy-6-hydroxymethyldihydropteridine diphosphokinase: folK (DMR38_02970).
(8) 6-(Hydroxymethyl)-7,8-dihydropterin => 6-Hydroxymethyl-7,8-dihydropterin diphosphate. ATP + 6-(Hydroxymethyl)-7,8-dihydropterin <=> AMP + 6-Hydroxymethyl-7,8-dihydropterin diphosphate (R03503, EC 2.7.6.3). Catalysed by dihydroneopterin aldolase / 2-amino-4-hydroxy-6-hydroxymethyldihydropteridine diphosphokinase: folK.
(9) From the product of step 7: 6-(Hydroxymethyl)-7,8-dihydropterin => Dihydropteroate. 6-(Hydroxymethyl)-7,8-dihydropterin + 4-Aminobenzoate <=> Dihydropteroate + H2O (R03066, EC 2.5.1.15). Catalysed by dihydropteroate synthase: folP (DMR38_02955).
(10) From the product of step 8: 6-Hydroxymethyl-7,8-dihydropterin diphosphate => Dihydropteroate. 6-Hydroxymethyl-7,8-dihydropterin diphosphate + 4-Aminobenzoate <=> Diphosphate + Dihydropteroate (R03067, EC 2.5.1.15). Catalysed by dihydropteroate synthase: folP.
(11) Dihydropteroate => Dihydrofolate. ATP + Dihydropteroate + L-Glutamate <=> ADP + Orthophosphate + Dihydrofolate (R02237, EC 6.3.2.12, 6.3.2.17). Catalysed by dihydrofolate synthase / folylpolyglutamate synthase: DMR38_17360.
(12) Dihydrofolate <=> Tetrahydrofolate. Tetrahydrofolate + NAD+ <=> Dihydrofolate + NADH + H+ (R00936, EC 1.5.1.3). Catalysed by dihydrofolate reductase: DMR38_12550. Alternatively: Tetrahydrofolate + NADP+ <=> Dihydrofolate + NADPH + H+ (R00939, EC 1.5.1.3). Catalysed by dihydrofolate reductase: DMR38_12550.

## Molybdenum cofactor biosynthesis, GTP => molybdenum cofactor (module M00880, partly present)
(1) GTP => (8S)-3',8-Cyclo-7,8-dihydroguanosine 5'-triphosphate. GTP + S-Adenosyl-L-methionine + Reduced acceptor <=> (8S)-3',8-Cyclo-7,8-dihydroguanosine 5'-triphosphate + 5'-Deoxyadenosine + L-Methionine + Acceptor (R09394, EC 4.1.99.22). Catalysed by GTP 3',8-cyclase: moaA (DMR38_16700).
(2) (8S)-3',8-Cyclo-7,8-dihydroguanosine 5'-triphosphate => Precursor Z. (8S)-3',8-Cyclo-7,8-dihydroguanosine 5'-triphosphate + H2O <=> Precursor Z + Diphosphate (R11372, EC 4.6.1.17). Catalysed by cyclic pyranopterin monophosphate synthase: moaC (DMR38_12950).
(3) Precursor Z => Molybdopterin. Reaction R09395. No gene is listed for this step.
(4) Molybdopterin => Adenylated molybdopterin. ATP + Molybdopterin <=> Diphosphate + Adenylated molybdopterin (R09726, EC 2.7.7.75). Catalysed by molybdopterin adenylyltransferase: DMR38_12955.
(5) Adenylated molybdopterin => Molybdoenzyme molybdenum cofactor. Adenylated molybdopterin + Molybdate <=> Molybdoenzyme molybdenum cofactor + AMP + H2O (R09735, EC 2.10.1.1). Catalysed by molybdopterin molybdotransferase: DMR38_03350, DMR38_08500, DMR38_10275, DMR38_10280, DMR38_12730.

## Further reactions
GTP => 2,5-Diamino-6-(5-phospho-D-ribosylamino)pyrimidin-4(3H)-one. GTP + 4 H2O <=> Formate + 2,5-Diamino-6-(5-phospho-D-ribosylamino)pyrimidin-4(3H)-one + 2 Orthophosphate (R00425, EC 3.5.4.25). Catalysed by 3,4-dihydroxy 2-butanone 4-phosphate synthase / GTP cyclohydrolase II: DMR38_11375.
4-(beta-D-Ribofuranosyl)aniline 5'-phosphate + 6-Hydroxymethyl-7,8-dihydropterin diphosphate => N-[(7,8-Dihydropterin-6-yl)methyl]-4-(beta-D-ribofuranosyl)aniline 5'-phosphate. 6-Hydroxymethyl-7,8-dihydropterin diphosphate + 4-(beta-D-Ribofuranosyl)aniline 5'-phosphate <=> N-[(7,8-Dihydropterin-6-yl)methyl]-4-(beta-D-ribofuranosyl)aniline 5'-phosphate + Diphosphate (R10339, EC 2.5.1.105). Catalysed by 7,8-dihydropterin-6-yl-methyl-4-(beta-D-ribofuranosyl)aminobenzene 5'-phosphate synthase: DMR38_17460, DMR38_18850.
Dihydrofolate <=> Folate. Dihydrofolate + NAD+ <=> Folate + NADH + H+ (R02235, EC 1.5.1.3). Catalysed by dihydrofolate reductase: DMR38_12550.
Folate => Tetrahydrofolate. Tetrahydrofolate + 2 NAD+ <=> Folate + 2 NADH + 2 H+ (R00937, EC 1.5.1.3). Catalysed by dihydrofolate reductase: DMR38_12550.
Tetrahydrofolate <=> THF-L-glutamate. ATP + Tetrahydrofolate + L-Glutamate <=> ADP + Orthophosphate + THF-L-glutamate (R00942, EC 6.3.2.17). Catalysed by dihydrofolate synthase / folylpolyglutamate synthase: DMR38_17360.
Folate => Tetrahydrofolate. Tetrahydrofolate + 2 NADP+ <=> Folate + 2 NADPH + 2 H+ (R00940, EC 1.5.1.3). Catalysed by dihydrofolate reductase: DMR38_12550.
Dihydrofolate <=> Folate. Dihydrofolate + NADP+ <=> Folate + NADPH + H+ (R02236, EC 1.5.1.3). Catalysed by dihydrofolate reductase: DMR38_12550.
7,8-Dihydrobiopterin => Tetrahydrobiopterin. Tetrahydrobiopterin + NADP+ <=> 7,8-Dihydrobiopterin + NADPH + H+ (R11765, EC 1.5.1.3). Catalysed by dihydrofolate reductase: DMR38_12550.
Molybdoenzyme molybdenum cofactor => Guanylyl molybdenum cofactor. Molybdoenzyme molybdenum cofactor + GTP <=> Guanylyl molybdenum cofactor + Diphosphate (R11581, EC 2.7.7.77). Catalysed by molybdenum cofactor guanylyltransferase: DMR38_10985; molybdopterin-guanine dinucleotide biosynthesis protein: mobB (DMR38_03355).
Molybdoenzyme molybdenum cofactor => Cytidylyl molybdenum cofactor. Molybdoenzyme molybdenum cofactor + CTP <=> Cytidylyl molybdenum cofactor + Diphosphate (R11582, EC 2.7.7.76). Catalysed by molybdenum cofactor cytidylyltransferase: DMR38_12320.
Chorismate => 4-Amino-4-deoxychorismate. Chorismate + L-Glutamine <=> 4-Amino-4-deoxychorismate + L-Glutamate (R01716, EC 2.6.1.85). Catalysed by para-aminobenzoate synthetase component II: DMR38_18065; para-aminobenzoate synthetase component I: pabB (DMR38_18060).
4-Amino-4-deoxychorismate => 4-Aminobenzoate. 4-Amino-4-deoxychorismate <=> 4-Aminobenzoate + Pyruvate (R05553, EC 4.1.3.38). Catalysed by 4-amino-4-deoxychorismate lyase: DMR38_18055.
THF-polyglutamate <=> THF-polyglutamate. ATP + THF-polyglutamate(n) + L-Glutamate <=> ADP + Orthophosphate + THF-polyglutamate(n+1) (R04241, EC 6.3.2.17). Catalysed by dihydrofolate synthase / folylpolyglutamate synthase: DMR38_17360.
